# cell > cycle;cell > division;signalling > MAP kinases;minor CHO metabolism > callose;protein

Organism: Chlamydomonas reinhardtii
Source: MapMan bin assignment (MapMan 3, JGI v5.5)

cell > cycle;cell > division;signalling > MAP kinases;minor CHO metabolism > callose;protein > postranslational modification (6):
CHLRE_02g111500v5, CHLRE_17g709500v5, CHLRE_09g395695v5, CHLRE_01g052800v5, CHLRE_06g287400v5, CHLRE_06g287450v5

Parent bin: cell > cycle;cell > division;signalling > MAP kinases;minor CHO metabolism
Child terms with annotated genes: cell > cycle;cell > division;signalling > MAP kinases;minor CHO metabolism > callose;protein > postranslational modification (6)
